Organism: Tarenaya hassleriana
Source: PlantRegMap
Method: promoter scan with the factor's binding motif, no further support

Genes with the motif in their promoter (384):
LOC104798497, LOC104798573, LOC104798574, LOC104798620, LOC104798627, LOC104798876, LOC104798993, LOC104799065, LOC104799155, LOC104799221, LOC104799371, LOC104799380, LOC104799381, LOC104799454, LOC104799574, LOC104799577, LOC104799608, LOC104799642, LOC104799714, LOC104799757, LOC104799878, LOC104800015, LOC104800021, LOC104800058, LOC104800164,
LOC104800563, LOC104800627, LOC104800667, LOC104800714, LOC104800716, LOC104800751, LOC104800900, LOC104800983, LOC104801006, LOC104801092, LOC104801194, LOC104801229, LOC104801233, LOC104801343, LOC104801401, LOC104801402, LOC104801449, LOC104801450, LOC104801497, LOC104801532, LOC104801564, LOC104801592, LOC104801673, LOC104801676, LOC104801685,
LOC104801709, LOC104802017, LOC104802142, LOC104802282, LOC104802437, LOC104802526, LOC104802529, LOC104802616, LOC104802641, LOC104802777, LOC104802874, LOC104802900, LOC104802919, LOC104803056, LOC104803094, LOC104803114, LOC104803137, LOC104803169, LOC104803222, LOC104803482, LOC104803530, LOC104803559, LOC104803638, LOC104803697, LOC104803736,
LOC104803993, LOC104804017, LOC104804056, LOC104804067, LOC104804080, LOC104804082, LOC104804201, LOC104804419, LOC104804422, LOC104804441, LOC104804448, LOC104804525, LOC104804621, LOC104804696, LOC104804763, LOC104804769, LOC104804884, LOC104805071, LOC104805143, LOC104805208, LOC104805259, LOC104805365, LOC104805435, LOC104805436, LOC104805627,
LOC104805662, LOC104805688, LOC104805828, LOC104805930, LOC104805963, LOC104805968, LOC104805997, LOC104806002, LOC104806003, LOC104806030, LOC104806041, LOC104806117, LOC104806169, LOC104806220, LOC104806285, LOC104806364, LOC104806395, LOC104806398, LOC104806606, LOC104806830, LOC104807018, LOC104807395, LOC104807402, LOC104807716, LOC104807816,
LOC104807848, LOC104807895, LOC104807897, LOC104807899, LOC104807928, LOC104808018, LOC104808028, LOC104808082, LOC104808152, LOC104808153, LOC104808386, LOC104808391, LOC104808396, LOC104808469, LOC104808630, LOC104808716, LOC104808737, LOC104808763, LOC104808788, LOC104808960, LOC104809009, LOC104809042, LOC104809087, LOC104809229, LOC104809258,
LOC104809450, LOC104809483, LOC104809515, LOC104809516, LOC104809533, LOC104809744, LOC104809804, LOC104809901, LOC104809992, LOC104810335, LOC104810356, LOC104810361, LOC104810403, LOC104810418, LOC104810553, LOC104810697, LOC104810963, LOC104811053, LOC104811071, LOC104811143, LOC104811183, LOC104811223, LOC104811226, LOC104811272, LOC104811418,
LOC104811471, LOC104811619, LOC104811710, LOC104811746, LOC104811778, LOC104811881, LOC104811990, LOC104812142, LOC104812195, LOC104812202, LOC104812208, LOC104812282, LOC104812295, LOC104812309, LOC104812572, LOC104812722, LOC104812725, LOC104812770, LOC104812799, LOC104813052, LOC104813192, LOC104813339, LOC104813358, LOC104813532, LOC104813533,
LOC104813626, LOC104813698, LOC104813707, LOC104813822, LOC104813907, LOC104813958, LOC104814012, LOC104814194, LOC104814280, LOC104814304, LOC104814545, LOC104814563, LOC104814569, LOC104814587, LOC104814623, LOC104814812, LOC104814818, LOC104814877, LOC104814879, LOC104815060, LOC104815064, LOC104815104, LOC104815149, LOC104815232, LOC104815409,
LOC104815426, LOC104815555, LOC104815605, LOC104815914, LOC104816151, LOC104816232, LOC104816324, LOC104816326, LOC104816562, LOC104816757, LOC104816831, LOC104817006, LOC104817157, LOC104817161, LOC104817217, LOC104817276, LOC104817324, LOC104817395, LOC104817414, LOC104817485, LOC104817789, LOC104817945, LOC104817946, LOC104818026, LOC104818056,
LOC104818081, LOC104818104, LOC104818129, LOC104818251, LOC104818292, LOC104818563, LOC104818622, LOC104818662, LOC104818708, LOC104818766, LOC104818797, LOC104819008, LOC104819152, LOC104819166, LOC104819196, LOC104819291, LOC104819304, LOC104819382, LOC104819387, LOC104819395, LOC104819618, LOC104819814, LOC104819862, LOC104819869, LOC104819896,
LOC104819928, LOC104820071, LOC104820088, LOC104820092, LOC104820165, LOC104820170, LOC104820336, LOC104820448, LOC104820466, LOC104820506, LOC104820507, LOC104820564, LOC104820701, LOC104820797, LOC104820941, LOC104821030, LOC104821143, LOC104821244, LOC104821275, LOC104821282, LOC104821344, LOC104821349, LOC104821350, LOC104821378, LOC104821381,
LOC104821615, LOC104821630, LOC104821860, LOC104821983, LOC104822002, LOC104822042, LOC104822220, LOC104822361, LOC104822488, LOC104822538, LOC104822555, LOC104822572, LOC104822609, LOC104822625, LOC104822935, LOC104822964, LOC104823271, LOC104823279, LOC104823280, LOC104823330, LOC104823467, LOC104823470, LOC104823500, LOC104823603, LOC104823666,
LOC104823681, LOC104823692, LOC104823868, LOC104823933, LOC104824008, LOC104824353, LOC104824469, LOC104824557, LOC104824574, LOC104824652, LOC104824697, LOC104824705, LOC104824707, LOC104824708, LOC104824709, LOC104824769, LOC104824780, LOC104824908, LOC104825032, LOC104825046, LOC104825295, LOC104825307, LOC104825312, LOC104825504, LOC104825566,
LOC104825634, LOC104825638, LOC104825670, LOC104825741, LOC104825761, LOC104825771, LOC104825849, LOC104825871, LOC104825933, LOC104826070, LOC104826205, LOC104826274, LOC104826351, LOC104826433, LOC104826557, LOC104826578, LOC104826813, LOC104827000, LOC104827001, LOC104827068, LOC104827170, LOC104827376, LOC104827536, LOC104827582, LOC104827679,
TRNAA-AGC, TRNAC-GCA, TRNAG-CCC, TRNAG-UCC, TRNAN-GUU, TRNAP-CGG, TRNAP-UGG, TRNAR-CCU, TRNAT-AGU

Regulon: LOC104819935 targets
Product: probable WRKY transcription factor 17
